UDP-alpha-D-glucuronate biosynthesis in Roseovarius tolerans

Class: Nucleotide-sugar biosynthesis. Proteins placed by automatic annotation (unreviewed entries).

Sub-pathway: UDP-alpha-D-glucuronate from UDP-alpha-D-glucose
Step 1 of 1: UDP-glucose 6-dehydrogenase (EC 1.1.1.22). Genes: tuaD (ROTO_13210, A0A0L6CXC6)
  UDP-alpha-D-glucose + 2 NAD(+) + H2O = UDP-alpha-D-glucuronate + 2 NADH + 3 H(+) [RHEA:23596]
